Ppolonicum (Penicillium-GEMs): fumigaclavine biosynthesis
Organism: Penicillium polonicum
3 reactions and 5 genes.
The model file names no subsystems; reactions are grouped by the subsystem or pathway that their identifiers have in BiGG, VMH, KEGG or MetaCyc, so a group may be only a fragment of its pathway.

- H+ + chanoclavine-I aldehyde + NADPH → dihydrochanoclavine-I aldehyde + NADP+ in the CCO-CYTOSOL. no name ENZRXN-20490, encoded by PENSP4T00000004060 or PENSP4T00000005147 or PENSP4T00000008320.
- fumigaclavine B + acetyl-CoA → coenzyme A + fumigaclavine A in the CCO-CYTOSOL. fumigaclavine B acetylase, encoded by PENSP4T00000008910.
- dimethylallyl diphosphate + fumigaclavine A → fumigaclavine C + diphosphate in the CCO-CYTOSOL. no name ENZRXN-17726, encoded by PENSP4T00000007729.

Genes: PENSP4T00000004060, PENSP4T00000005147, PENSP4T00000008320, PENSP4T00000008910, PENSP4T00000007729